# Protein modification > hydroxylation

Organism: Setaria viridis
Source: MapMan bin assignment (PLAZA 5.0)

Protein modification > hydroxylation > prolyl hydroxylase (9):
- LOC117835949 (probable prolyl 4-hydroxylase 3)
- LOC117836089 (probable prolyl 4-hydroxylase 9)
- LOC117836313 (probable prolyl 4-hydroxylase 6)
- LOC117838240 (probable prolyl 4-hydroxylase 7)
- LOC117841654 (probable prolyl 4-hydroxylase 3)
- LOC117842070 (probable prolyl 4-hydroxylase 4)
- LOC117849070 (type I inositol polyphosphate 5-phosphatase 10)
- LOC117854787 (probable prolyl 4-hydroxylase 7)
- LOC117865998 (prolyl 4-hydroxylase 1)

Identifier: 18.9
Parent bin: Protein modification
Child terms with annotated genes: Protein modification > hydroxylation > prolyl hydroxylase (9)
